Pathway: Propanoate metabolism - Chryseobacterium sp. StRB126
KEGG pathway chz00640
Organism: Chryseobacterium sp. StRB126 (Prokaryotes > Bacteria > Bacteroidota > Chryseobacterium)
Genes are placed on KEGG's reference pathway by orthology. The organism may not use every step.
Class: Metabolism > Carbohydrate metabolism

Propanoyl-CoA metabolism, propanoyl-CoA => succinyl-CoA (module M00741, partly present)
1. Propanoyl-CoA => (S)-Methylmalonyl-CoA. Reaction R01859. No gene is listed for this step.
2. (S)-Methylmalonyl-CoA <=> (R)-Methylmalonyl-CoA. (R)-Methylmalonyl-CoA <=> (S)-Methylmalonyl-CoA (R02765, EC 5.1.99.1). Catalysed by methylmalonyl-CoA/ethylmalonyl-CoA epimerase: mce (CHSO_0902).
3. (R)-Methylmalonyl-CoA <=> Succinyl-CoA (R00833, EC 5.4.99.2). Catalysed by methylmalonyl-CoA mutase: bhbA (CHSO_2807), mutB (CHSO_4777).

Further reactions
(Z)-But-2-ene-1,2,3-tricarboxylate <=> (2S,3R)-3-Hydroxybutane-1,2,3-tricarboxylate. (2S,3R)-3-Hydroxybutane-1,2,3-tricarboxylate <=> (Z)-But-2-ene-1,2,3-tricarboxylate + H2O (R04425, EC 4.2.1.99). Catalysed by aconitate hydratase 2 / 2-methylisocitrate dehydratase: CHSO_4705; aconitate hydratase A / 2-methylisocitrate dehydratase: CHSO_4706.
(2S,3R)-3-Hydroxybutane-1,2,3-tricarboxylate <=> Succinate. (2S,3R)-3-Hydroxybutane-1,2,3-tricarboxylate <=> Pyruvate + Succinate (R00409, EC 4.1.3.30). Catalysed by isocitrate/methylisocitrate lyase: aceA (CHSO_4127).
Propanoyl-CoA <=> Propionyladenylate. Propionyladenylate + CoA <=> AMP + Propanoyl-CoA (R00926, EC 6.2.1.1, 6.2.1.17). Catalysed by acetyl-CoA synthetase: acsA (CHSO_1856); propionyl-CoA synthetase: acsS (CHSO_1857).
Propionyladenylate <=> Propanoate. ATP + Propanoate <=> Diphosphate + Propionyladenylate (R01354, EC 6.2.1.1, 6.2.1.17). Catalysed by acetyl-CoA synthetase: acsA; propionyl-CoA synthetase: acsS.
Thiamin diphosphate + 2-Oxobutanoate => 2-(alpha-Hydroxypropyl)thiamine diphosphate. 2-Oxobutanoate + Thiamin diphosphate <=> 2-(alpha-Hydroxypropyl)thiamine diphosphate + CO2 (R10996, EC 1.2.4.4). Catalysed by 2-oxoisovalerate dehydrogenase E1 component: pdhA2 (CHSO_1586).
2-(alpha-Hydroxypropyl)thiamine diphosphate + Enzyme N6-(lipoyl)lysine <=> Enzyme N6-(S-propyldihydrolipoyl)lysine + Thiamin diphosphate (R10997, EC 1.2.4.4). Catalysed by 2-oxoisovalerate dehydrogenase E1 component: pdhA2.
Enzyme N6-(dihydrolipoyl)lysine => Enzyme N6-(lipoyl)lysine. Enzyme N6-(dihydrolipoyl)lysine + NAD+ <=> Enzyme N6-(lipoyl)lysine + NADH + H+ (R07618, EC 1.8.1.4). Catalysed by dihydrolipoyl dehydrogenase: CHSO_1819, CHSO_2966, CHSO_3505.
Acetyl-CoA => Malonyl-CoA. ATP + Acetyl-CoA + HCO3- <=> ADP + Orthophosphate + Malonyl-CoA (R00742, EC 6.4.1.2). Catalysed by acetyl-CoA carboxylase, biotin carboxylase subunit: CHSO_4533; acetyl-CoA carboxylase carboxyl transferase subunit alpha: CHSO_4547; acetyl-CoA carboxylase carboxyl transferase subunit beta: CHSO_0485; acetyl-CoA carboxylase biotin carboxyl carrier protein: CHSO_4532.
Succinate <=> Succinyl-CoA. ATP + Succinate + CoA <=> ADP + Orthophosphate + Succinyl-CoA (R00405, EC 6.2.1.5). Catalysed by succinyl-CoA synthetase alpha subunit: CHSO_3973; succinyl-CoA synthetase beta subunit: CHSO_4255.
Methylglyoxal => Hydroxyacetone. Methylglyoxal + NADPH + H+ <=> Hydroxyacetone + NADP+ (R02528, EC 1.1.1.-). Catalysed by NADP-dependent alcohol dehydrogenase: CHSO_1817.

Compounds on the reference map, across all species
Acetyl-CoA; Oxaloacetate; Succinate; Thiamin diphosphate; Malonyl-CoA; Succinyl-CoA; beta-Alanine; Propanoyl-CoA; 2-Oxobutanoate; Glycerone phosphate; Propanoate; (S)-Lactate; 3-Oxopropanoate; (S)-Lactaldehyde; Propanal; Acrylic acid; Methylglyoxal; Propane-1,2-diol; (S)-Methylmalonyl-CoA; Propynoate; Lactoyl-CoA; Propenoyl-CoA; 3-Hydroxypropanoate; (R)-Methylmalonyl-CoA; Methylmalonate; 2-Methylcitrate; beta-Alanyl-CoA; Propanoyl phosphate; (Z)-But-2-ene-1,2,3-tricarboxylate; (2S,3R)-3-Hydroxybutane-1,2,3-tricarboxylate; Hydroxyacetone; 3-Hydroxypropionyl-CoA; Propane-1-ol; Propionyladenylate; 2-Hydroxybutanoic acid; 3-Oxopropionyl-CoA; (S)-Methylmalonate semialdehyde; Enzyme N6-(lipoyl)lysine; Enzyme N6-(dihydrolipoyl)lysine; 2-(alpha-Hydroxypropyl)thiamine diphosphate; Enzyme N6-(S-propyldihydrolipoyl)lysine; 2-Methyl-trans-aconitate

Related pathways
Glycolysis / Gluconeogenesis; Citrate cycle (TCA cycle); Glycine, serine and threonine metabolism; Cysteine and methionine metabolism; Valine, leucine and isoleucine degradation; beta-Alanine metabolism; Pyruvate metabolism; C5-Branched dibasic acid metabolism; Pantothenate and CoA biosynthesis
